A KEGG organism pathway
Organism: Dendrobates tinctorius (dyeing poison frog) (Eukaryotes > Animals > Amphibians > Anura)
The steps and any description are KEGG's general ones. This genome's genes are matched to them by orthology.

## Reactions
  2-Aminoethylphosphonate => CMP-2-aminoethylphosphonate. CTP + 2-Aminoethylphosphonate <=> Diphosphate + CMP-2-aminoethylphosphonate (R04247, EC 2.7.7.14). Catalysed by ethanolamine-phosphate cytidylyltransferase: PCYT2 (141100027).
  CMP-2-aminoethylphosphonate => Diacylglyceryl-2-aminoethylphosphonate. CMP-2-aminoethylphosphonate + 1,2-Diacyl-sn-glycerol <=> CMP + Diacylglyceryl-2-aminoethylphosphonate (R04920, EC 2.7.8.1). Catalysed by ethanolaminephosphotransferase: SELENOI (141074351), 141096881; choline/ethanolamine phosphotransferase: 141073698.
  N-Trimethyl-2-aminoethylphosphonate => CMP-N-trimethyl-2-aminoethylphosphonate. CTP + N-Trimethyl-2-aminoethylphosphonate <=> Diphosphate + CMP-N-trimethyl-2-aminoethylphosphonate (R02590, EC 2.7.7.15). Catalysed by choline-phosphate cytidylyltransferase: PCYT1B (141080586), PCYT1A (141100717).
  CMP-N-trimethyl-2-aminoethylphosphonate => Diacylglyceryl-N-trimethyl-2-aminoethylphosphonate. CMP-N-trimethyl-2-aminoethylphosphonate + 1,2-Diacyl-sn-glycerol <=> CMP + Diacylglyceryl-N-trimethyl-2-aminoethylphosphonate (R04922, EC 2.7.8.2). Catalysed by diacylglycerol cholinephosphotransferase: CHPT1 (141048947); choline/ethanolamine phosphotransferase: 141073698.

The pathway described above: Phosphonate and phosphinate metabolism - Dendrobates tinctorius (dyeing poison frog)
KEGG pathway dtc00440
Class: Metabolism > Metabolism of other amino acids
